Organism: Mucilaginibacter gotjawali. Proteins placed by automatic annotation (unreviewed entries).

Member: 3-deoxy-8-phosphooctulonate synthase (EC 2.5.1.55). Genes: kdsA (MgSA37_02823, A0A0X8X2Y6), FHS11_002244 (A0A839SCB9)
  D-arabinose 5-phosphate + phosphoenolpyruvate + H2O = 3-deoxy-alpha-D-manno-2-octulosonate-8-phosphate + phosphate [RHEA:14053]

Pathway: lipopolysaccharide biosynthesis (bacterial outer membrane biogenesis) in Mucilaginibacter gotjawali.
